# Ddc
Organism: Rattus norvegicus (translated from human by orthology)
Evidence: text mining, prediction, high-throughput screens or automatic expansion of pathway diagrams; not curated as such by hand
Identifier: P14173
Protein name: Aromatic-L-amino-acid decarboxylase

Text-mined or predicted regulation:
Pou4f2 (POU domain, class 4, transcription factor 2) induces transcription of Ddc [ExTRI; PMID 11311976, 14741405, 9602135]
A6HTZ6 induces transcription of Ddc [GEREDB; PMID 1909284]
Epas1 induces transcription of Ddc [ExTRI; PMID 19457096]
Nr4a2 induces transcription of Ddc [GEREDB; PMID 12915123]
Nr5a2 (Nuclear receptor subfamily 5 group A member 2) induces transcription of Ddc [GEREDB; PMID 14599504]
Transcription factors without a cited paper, each regulates transcription of Ddc: A0A8I5ZMQ8, Egr1, Esr1, Fos, Foxa1, Gata2, Gata3, Tal1, Tfap2c [PAZAR, DoRothEA confidence D]; Clock, Zfp644 [ReMap, DoRothEA confidence D]; Hnf4a [ARACNe-GTEx, PAZAR, DoRothEA confidence D]